African trypanosomiasis - Bubalus kerabau (carabao)
KEGG pathway bke05143
Organism: Bubalus kerabau (carabao) (Eukaryotes > Animals > Mammals > Artiodactyla)
Genes are placed on KEGG's reference pathway by orthology. The organism may not use every step.
Only part of this genome's gene assignments is listed here.
Class: Human Diseases > Infectious disease: parasitic

Trypanosoma brucei, the parasite responsible for African trypanosomiasis (sleeping sickness), are spread by the tsetse fly in sub-Saharan Africa. The parasites are able to pass through the blood-brain barrier and cause neurological damage by inducing cytokines like TNF alpha, IFN gamma, and IL1. These cytokines and other metabolites such as nitric oxide and somnogenic prostaglandin D2 disturb circadian rhythms in patients with African trypanosomiasis.

## Interactions and regulation (reference wiring, genes placed by orthology)
  TNF induces expression of SELE and 129625677 [ICAM1].
  TLR9 activates MYD88.
  IFNG induces expression of 129625677 [ICAM1] and IDO1/IDO2.
  129650163 [GNAQ] indirectly activates PLCB2 group (PLCB2, PLCB1, PLCB4, PLCB3).
  PLCB2 group indirectly activates PRKCA/PRKCB/PRKCG via Calcium cation.

## Genes
  IDO1 (129642989): indoleamine 2,3-dioxygenase [K00463; EC 1.13.11.52]
  IDO2 (129644375): indoleamine 2,3-dioxygenase [K00463; EC 1.13.11.52]
  THOP1 (129628066): thimet oligopeptidase [K01392; EC 3.4.24.15]
  PRKCA (129648527): classical protein kinase C alpha type [K02677; EC 2.7.11.13]
  TNF (129647542): tumor necrosis factor superfamily, member 2 [K03156]
  FAS (129636661): tumor necrosis factor receptor superfamily member 6 [K04390]
  IL1B (129622427): interleukin 1 beta [K04519]
  129650163: guanine nucleotide-binding protein G(q) subunit alpha [K04634]
  IFNG (129641652): interferon gamma [K04687]
  MYD88 (129635171): myeloid differentiation primary response protein MyD88 [K04729]
  IL6 (129659014): interleukin 6 [K05405]
  IL12A (129644949): interleukin 12A [K05406]
  IL12B (129642273): interleukin 12B [K05425]
  IL10 (129653893): interleukin 10 [K05443]
  IL18 (129628555): interleukin 18 [K05482]
  PLCB2 (129621219): phosphatidylinositol phospholipase C, beta [K05858; EC 3.1.4.11]
  PLCB1 (129625261): phosphatidylinositol phospholipase C, beta [K05858; EC 3.1.4.11]
  PLCB4 (129625265): phosphatidylinositol phospholipase C, beta [K05858; EC 3.1.4.11]
  PLCB3 (129652380): phosphatidylinositol phospholipase C, beta [K05858; EC 3.1.4.11]
  LAMA4 (129619791): laminin, alpha 4 [K06241]
  129625677: intercellular adhesion molecule 1 [K06490]
  SELE (129653978): selectin, endothelial cell [K06494]
  129628040: apolipoprotein A-I [K08757]
  TLR9 (129635348): toll-like receptor 9 [K10161]
  NPPA (129653988): natriuretic peptide A [K12334]
  PRKCB (129637479): classical protein kinase C beta type [K19662; EC 2.7.11.13]
  PRKCG (129630740): classical protein kinase C gamma type [K19663; EC 2.7.11.13]
